L-histidine biosynthesis in Denitratisoma oestradiolicum

Class: Amino-acid biosynthesis. Proteins placed by automatic annotation (unreviewed entries).

Sub-pathway: L-histidine from 5-phospho-alpha-D-ribose 1-diphosphate
Step 1 of 9: ATP phosphoribosyltransferase (EC 2.4.2.17). Genes: hisG (DENOEST_0704, A0A6S6XYB5)
  1-(5-phospho-beta-D-ribosyl)-ATP + diphosphate = 5-phospho-alpha-D-ribose 1-diphosphate + ATP [RHEA:18473]
Step 4 of 9: 1-(5-phosphoribosyl)-5-[(5-phosphoribosylamino)methylideneamino]imidazole-4-carboxamide isomerase (EC 5.3.1.16). Genes: hisA (DENOEST_2606, A0A6S6XY04)
  1-(5-phospho-beta-D-ribosyl)-5-[(5-phospho-beta-D-ribosylamino)methylideneamino]imidazole-4-carboxamide = 5-[(5-phospho-1-deoxy-D-ribulos-1-ylimino)methylamino]-1-(5-phospho-beta-D-ribosyl)imidazole-4-carboxamide [RHEA:15469]
Step 5 of 9: imidazole glycerol-phosphate synthase (EC 4.3.2.10). Genes: hisF (DENOEST_2605, A0A6S6YPS3)
  5-[(5-phospho-1-deoxy-D-ribulos-1-ylimino)methylamino]-1-(5-phospho-beta-D-ribosyl)imidazole-4-carboxamide + L-glutamine = D-erythro-1-(imidazol-4-yl)glycerol 3-phosphate + 5-amino-1-(5-phospho-beta-D-ribosyl)imidazole-4-carboxamide + L-glutamate + H(+) [RHEA:24793]
Step 5 of 9: imidazole glycerol-phosphate synthase (EC 4.3.2.10); glutaminase (EC 3.5.1.2). Genes: hisH (DENOEST_2607, A0A6S6XUR9)
  5-[(5-phospho-1-deoxy-D-ribulos-1-ylimino)methylamino]-1-(5-phospho-beta-D-ribosyl)imidazole-4-carboxamide + L-glutamine = D-erythro-1-(imidazol-4-yl)glycerol 3-phosphate + 5-amino-1-(5-phospho-beta-D-ribosyl)imidazole-4-carboxamide + L-glutamate + H(+) [RHEA:24793]
  L-glutamine + H2O = L-glutamate + NH4(+) [RHEA:15889]
Step 6 of 9: imidazoleglycerol-phosphate dehydratase (EC 4.2.1.19). Genes: hisB (DENOEST_2608, A0A6S6XZY8)
  D-erythro-1-(imidazol-4-yl)glycerol 3-phosphate = 3-(imidazol-4-yl)-2-oxopropyl phosphate + H2O [RHEA:11040]
Step 7 of 9: histidinol-phosphate transaminase (EC 2.6.1.9). Genes: hisC (DENOEST_2804, A0A6S6XYG8), hisC (DENOEST_2609, A0A6S6YAZ2)
  L-histidinol phosphate + 2-oxoglutarate = 3-(imidazol-4-yl)-2-oxopropyl phosphate + L-glutamate [RHEA:23744]
Step 9 of 9: histidinol dehydrogenase (EC 1.1.1.23). Genes: hisD (DENOEST_0705, A0A6S6XT12)
  L-histidinol + 2 NAD(+) + H2O = L-histidine + 2 NADH + 3 H(+) [RHEA:20641]

Not placed at a step:
Other members. Genes: hisZ (DENOEST_2779, A0A6S6XV67)
